Glycine biosynthesis in Mumia zhuanghuii

Class: Amino-acid biosynthesis. Proteins placed by automatic annotation (unreviewed entries).

Sub-pathway: glycine from L-serine
Step 1 of 1: glycine hydroxymethyltransferase (EC 2.1.2.1). Genes: glyA (FHE65_01080, A0A5C4N413), glyA (FE697_002845, A0A5Q6S3A5)
  (6R)-5,10-methylene-5,6,7,8-tetrahydrofolate + glycine + H2O = (6S)-5,6,7,8-tetrahydrofolate + L-serine [RHEA:15481]
